AGORA2 Collinsella aerofaciens ERR2230090: Vitamin B12 metabolism
Organism: Collinsella aerofaciens ERR2230090
24 reactions and 10 genes.

1. Cobinamide adenyltransferase, EC 2.5.1.17
   ATP + Cobinamide + H+ <-> Adenosyl cobinamide + triphosphate(5-)  (cytosol)
   Genes: ERR2230090.contigs.RAST.CDS.1190

2. Adenosyl cobinamide kinase, EC 2.7.1.156
   Adenosyl cobinamide + ATP -> Adenosyl cobinamide phosphate + ADP + H+  (cytosol)
   Genes: ERR2230090.contigs.RAST.CDS.1184

3. Adenosyl cobinamide phosphate guanyltransferase, EC 2.7.1.156
   Adenosyl cobinamide phosphate + GTP + H+ -> Adenosine-GDP-cobinamide + Diphosphate  (cytosol)
   Genes: ERR2230090.contigs.RAST.CDS.1184

4. Adenosylcobalamin 5-phosphate synthase, EC 3.1.3.73
   Adenosine-GDP-cobinamide + N1-(alpha-D-ribosyl)-5,6-dimethylbenzimidazole -> Adenosylcobalamin + GMP + H+  (cytosol)
   Genes: ERR2230090.contigs.RAST.CDS.1185

5. Adenosyl cobinamide kinase (GTP), EC 2.7.1.156
   Adenosyl cobinamide + GTP -> Adenosyl cobinamide phosphate + GDP + H+  (cytosol)
   Genes: ERR2230090.contigs.RAST.CDS.1184

6. precorrin-8X methylmutase, EC 5.4.1.2
   cobalt-precorrin 8 <-> Cobyrinate  (cytosol)
   Genes: ERR2230090.contigs.RAST.CDS.1191

7. Oxygen Independent coproporphyrinogen-III oxidase, EC 1.3.99.22
   2 S-Adenosyl-L-methionine + Coproporphyrinogen III -> 2 CO2 + 2 5-Deoxyadenosine + 2 L-methionine + Protoporphyrinogen IX  (cytosol)

8. protoporphyrinogen oxidase (anaerobic), EC 1.3.3.4
   3 Fumarate + Protoporphyrinogen IX -> Protoporphyrin + 3 Succinate  (cytosol)

9. cob(I)yrinic acid a,c-diamide adenosyltransferase, EC 2.5.1.17
   ATP + Cob(I)yrinate a,c diamide + H+ -> Adenosyl cobyrinate diamide + triphosphate(5-)  (cytosol)
   Genes: ERR2230090.contigs.RAST.CDS.1190

10. adenosylcobyric acid synthase (glutamine-hydrolysing), EC 6.3.5.10
   Adenosyl cobyrinate diamide + 4 ATP + 4 L-glutamine + 4 H2O -> adenosyl-cobyric acid + 4 ADP + 4 L-glutamate + 4 H+ + 4 phosphate  (cytosol)
   Genes: ERR2230090.contigs.RAST.CDS.1189

11. adenosylcobinamide-phosphate synthase, EC 6.3.1.10
   adenosyl-cobyric acid + 1-Aminopropan-2-ol + ATP -> Adenosyl cobinamide + ADP + H+ + phosphate  (cytosol)
   Genes: ERR2230090.contigs.RAST.CDS.1187

12. adenosylcobinamide-phosphate synthase, EC 6.3.1.10
   adenosyl-cobyric acid + D-1-Aminopropan-2-ol O-phosphate + ATP -> Adenosyl cobinamide phosphate + ADP + H+ + phosphate  (cytosol)
   Genes: ERR2230090.contigs.RAST.CDS.1187

13. precorrin-3B C17-methyltransferase, EC 2.1.1.131
   S-Adenosyl-L-methionine + Precorrin 3B -> S-Adenosyl-L-homocysteine + 3 H+ + Precorrin 4  (cytosol)
   Genes: ERR2230090.contigs.RAST.CDS.1180

14. precorrin-4 C11-methyltransferase, EC 2.1.1.133
   S-Adenosyl-L-methionine + Precorrin 4 -> S-Adenosyl-L-homocysteine + H+ + Precorrin 5  (cytosol)
   Genes: ERR2230090.contigs.RAST.CDS.1176

15. precorrin-8X methylmutase, EC 5.4.1.2
   H+ + Precorrin 8 -> Hydrogenobyrinate  (cytosol)
   Genes: ERR2230090.contigs.RAST.CDS.1191

16. alpha-ribazole 5-phosphate phosphatase, EC 3.1.3.-
   N1-(5-Phospho-alpha-D-ribosyl)-5,6-dimethylbenzimidazole + H2O -> phosphate + N1-(alpha-D-ribosyl)-5,6-dimethylbenzimidazole  (cytosol)

17. uroporphyrinogen methyltransferase, EC 2.1.1.107
   2 S-Adenosyl-L-methionine + Uroporphyrinogen III -> 2 S-Adenosyl-L-homocysteine + dihydrosirohydrochlorin + H+  (cytosol)

18. precorrin-2 C20-methyltransferase, EC 2.1.1.130
   S-Adenosyl-L-methionine + dihydrosirohydrochlorin -> S-Adenosyl-L-homocysteine + H+ + Precorrin 3 A  (cytosol)
   Genes: ERR2230090.contigs.RAST.CDS.1178

19. sirohydrochlorin dehydrogenase (NAD), EC 1.3.1.76, 2.1.1.107
   dihydrosirohydrochlorin + NAD+ -> H+ + NADH + sirohydrochlorin  (cytosol)

20. sirohydrochlorin cobaltochelatase, irreversible, EC 4.99.1.3
   Co2+ + sirohydrochlorin -> cobalt-precorrin 2 + H+  (cytosol)
   Genes: ERR2230090.contigs.RAST.CDS.1175

21. precorrin-2 C20-methyltransferase, EC 2.1.1.130
   S-Adenosyl-L-methionine + cobalt-precorrin 2 -> S-Adenosyl-L-homocysteine + cobalt-precorrin 3 + H+  (cytosol)
   Genes: ERR2230090.contigs.RAST.CDS.1178

22. precorrin-3B C17-methyltransferase, EC 2.1.1.131
   S-Adenosyl-L-methionine + cobalt-precorrin 3 -> S-Adenosyl-L-homocysteine + cobalt-precorrin 4  (cytosol)
   Genes: ERR2230090.contigs.RAST.CDS.1180

23. precorrin-4 C11-methyltransferase, EC 2.1.1.133
   S-Adenosyl-L-methionine + cobalt-precorrin 4 -> S-Adenosyl-L-homocysteine + cobalt-precorrin 5 + H+  (cytosol)
   Genes: ERR2230090.contigs.RAST.CDS.1176

24. sirohydrochlorin ferrochelatase, EC 2.1.1.107, 1.3.1.76, 4.99.1.4
   Fe2+ + sirohydrochlorin -> 3 H+ + Siroheme  (cytosol)